One subsystem of Gut microbiome atlas model msp_1319, a genome-scale metabolic model of unclassified Christensenellaceae-Catabacteriaceae (metagenomic species pangenome msp_1319): 9 reactions.
The model file names no subsystems; reactions are grouped by the subsystem or pathway that their identifiers have in BiGG, VMH, KEGG or MetaCyc, so a group may be only a fragment of its pathway.

1. L-Serine hydro-lyase (adding indoleglycerol-phosphate), EC 4.2.1.20
   L-Serine + indol → H2O + L-Tryptophan  (cytosol)

2. Phosphoenolpyruvate:D-erythrose-4-phosphate, EC 2.5.1.54, 4.1.2.15
   H2O + Phosphoenolpyruvate + D-Erythrose4-phosphate → Phosphate + H+ + DAHP  (cytosol)

3. 2-Dehydro-3-deoxy-D-arabino-heptonate 7-phosphate phosphate-lyase, EC 4.2.3.4, 4.6.1.3
   DAHP → Phosphate + H+ + 5-Dehydroquinate  (cytosol)

4. 3-Dehydroquinate hydro-lyase, EC 4.2.1.10
   5-Dehydroquinate → H2O + 3-Dehydroshikimate  (cytosol)

5. Shikimate:NADP+ 5-oxidoreductase, EC 1.1.1.25, 1.1.1.282
   NADP + Shikimate ⇌ NADPH + H+ + 3-Dehydroshikimate  (cytosol)

6. (1S,2R)-1-C-(indol-3-yl)glycerol 3-phosphate, EC 4.1.2.8, 4.2.1.20
   Glyceraldehyde3-phosphate + indol → Indoleglycerol phosphate  (cytosol)

7. ATP:shikimate 3-phosphotransferase, EC 2.7.1.71
   ATP + Shikimate → ADP + 3-phosphoshikimate  (cytosol)

8. Phosphoenolpyruvate:3-phosphoshikimate, EC 2.5.1.19
   Phosphoenolpyruvate + 3-phosphoshikimate ⇌ Phosphate + H+ + 5-O--1-Carboxyvinyl-3-phosphoshikimate  (cytosol)

9. 5-O-(1-Carboxyvinyl)-3-phosphoshikimate phosphate-lyase, EC 4.2.3.5
   5-O--1-Carboxyvinyl-3-phosphoshikimate → Phosphate + H+ + Chorismate  (cytosol)

Subsystem: Phenylalanine, tyrosine and tryptophan biosynthesis